EMBL GEMs Domibacillus antri XD80, a genome-scale metabolic model of Domibacillus antri XD80: subsystems with one or two reactions
The model file names no subsystems; reactions are grouped by the subsystem or pathway that their identifiers have in BiGG, VMH, KEGG or MetaCyc, so a group may be only a fragment of its pathway.

- ATP + 2 H+ + 2-Dehydro-D-gluconate => ADP + 6-Phospho-2-dehydro-D-gluconate in the cytosol. Dehydrogluconokinase (EC 2.7.1.13), no gene assigned.
- NADPH + 6-Phospho-2-dehydro-D-gluconate <=> 6-Phospho-D-gluconate + 2 H+ + NADP+ in the cytosol. Phosphogluconate 2 dehydrogenase (EC 1.1.1.43), encoded by WP_075397937.1.
Subsystem: Glycolysis

- 2-Oxoglutarate + H+ + Isochorismate => 2-Succinyl-6-hydroxy-2,4-cyclohexadiene-1-carboxylate + CO2 + Pyruvate in the cytosol. 2 succinyl 6 hydroxy 2 4 cyclohexadiene 1 carboxylate synthase (EC 2.2.1.9, 2.5.1.64, 4.1.1.71), encoded by WP_075399294.1.
Subsystem: Ubiquinone and other terpenoid-quinone biosynthesis

- CoA + 3-Oxoadipyl-CoA => Acetyl-CoA + Succinyl-CoA in the cytosol. 3-oxoadipyl-CoA thiolase (EC 2.3.1.174), encoded by WP_075398429.1.
Subsystem: Benzoate degradation

- 4-Aminobutanal + H2O + NADP+ => 4-Aminobutanoate + 2 H+ + NADPH in the cytosol. 4-Aminobutyraldehyde:NAD+ oxidoreductase (EC 1.2.1.3), encoded by WP_075398460.1.
Subsystem: Urea cycle and metabolism of amino groups

- (S)-2-Acetolactate + H+ => CO2 + R Acetoin in the cytosol. Acetolactate decarboxylase (EC 4.1.1.5), no gene assigned.
Subsystem: Carbohydrate Metabolism

- Acyl carrier protein + H2O => Apoprotein + H+ + Pantetheine 4'-phosphate in the cytosol. [acyl-carrier-protein] phosphodiesterase (EC 3.1.4.14), encoded by WP_075399213.1.
Subsystem: Vitamins & Cofactor Biosynthesis

- CoA + H2O => 2 H+ + Pantetheine 4'-phosphate + Adenosine 3',5'-bisphosphate in the cytosol. Acyl Carrier Protein Synthase (EC 3.6.1.-), encoded by WP_075399349.1.
- D-4'-Phosphopantothenate + CTP + L-Cysteine => N-((R)-4-Phosphopantothenoyl)-L-cysteine + CDP + H+ + Phosphate in the cytosol. Phosphopantothenate-cysteine ligase (EC 6.3.2.5), encoded by WP_075398176.1.
Subsystem: Vitamins and Cofactor Biosynthesis

- ATP + CoA + Propionate (n-C3:0) => AMP + Propanoyl-CoA + Diphosphate in the cytosol. Acetyl-CoA synthase (propionate) (EC 6.2.1.17), encoded by WP_075398314.1.
- ATP + Bicarbonate + Propanoyl-CoA => ADP + H+ + (S)-Methylmalonyl-CoA + Phosphate in the cytosol. Propionyl-CoA carboxylase (EC 6.4.1.3), encoded by WP_075397592.1.
Subsystem: Propanoate metabolism

- CoA + NAD+ + R Acetoin => Acetaldehyde + Acetyl-CoA + H+ + NADH in the cytosol. Acetoin dehydrogenase, encoded by WP_075398315.1 and WP_075398316.1 and WP_075398317.1.
Subsystem: Alternate Carbon, Butanediol Metabolism

- Acetamide [extracellular space] <=> Acetamide [cytosol]. Acetamide transport, extracellular, no gene assigned.
Subsystem: Transport of unknown mechanism

- 5-amino-1-(5-phospho-D-ribosyl)imidazole + ATP + CO2 + H2O => 5-amino-1-(5-phospho-D-ribosyl)imidazole-4-carboxylate + ADP + 2 H+ + Phosphate in the cytosol. Phosphoribosylaminoimidazole carboxylase  ATP dependent, encoded by WP_075397992.1 and WP_075397993.1.
Subsystem: Purine metabolism (De novo)

- 2-Oxoglutarate + D-Alanine <=> D-Glutamate + Pyruvate in the cytosol. D-alanine transaminase (EC 2.6.1.21), encoded by WP_075399746.1.
Subsystem: Stickland Reaction

- D-Glyceraldehyde + H+ + NADPH => Glycerol + NADP+ in the cytosol. Alcohol dehydrogenase  glycerol  NADP (EC 1.1.1.72), encoded by WP_075397585.1 or WP_075399698.1.
- D-Glyceraldehyde + H2O + NAD+ => (R)-Glycerate + 2 H+ + NADH in the cytosol. D-Glyceraldehyde dehydrogenase (EC 1.2.1.3), encoded by WP_075398460.1 or WP_075399473.1 or WP_075399697.1.
Subsystem: Glycerolipid metabolism

- Formaldehyde + H2O + NAD+ => Formate + 2 H+ + NADH in the cytosol. Aldehyde dehydrogenase  formaldehyde  NAD (EC 1.2.1.46), encoded by WP_075399473.1 or WP_075399697.1.
Subsystem: Redox Metabolism

- Allantoin [extracellular space] + H+ [extracellular space] <=> Allantoin [cytosol] + H+ [cytosol]. Allantoin transport in via proton symport, encoded by WP_075397398.1.
- ATP + IDP => ADP + ITP in the cytosol. Nucleoside diphosphate kinase  ATPIDP (EC 2.7.4.6), encoded by WP_075397532.1.
Subsystem: Purine metabolism

- Betaine aldehyde + H2O + NAD+ => Glycine betaine + 2 H+ + NADH in the cytosol. Betaine-aldehyde dehydrogenase (EC 1.2.1.8), encoded by WP_075399473.1.
- Glycine + H+ + Lipoylprotein => CO2 + S Aminomethyldihydrolipoylprotein in the cytosol. Glycine-cleavage complex (EC 1.4.4.2), encoded by WP_075398004.1 and WP_075398005.1.
Subsystem: Glycine, serine and threonine metabolism

- Betaine aldehyde + H2O + NADP+ => Glycine betaine + 2 H+ + NADPH in the cytosol. Betaine-aldehyde dehydrogenase (EC 1.2.1.8), encoded by WP_075399473.1.
Subsystem: Alternate Carbon and Nitrogen source, Amines and Polyamines Metabolism

- Choline + FAD => Betaine aldehyde + FADH2 in the cytosol. Choline dehydrogenase  FAD dependent (EC 1.1.99.1), encoded by WP_075399389.1.
Subsystem: Other function

- Dihydroneopterin => Glycolaldehyde + 2 Amino 4 hydroxy 6 hydroxymethyl 7 8 dihydropteridine in the cytosol. Dihydroneopterin aldolase, encoded by WP_075396671.1.
- 4-Aminobenzoate + 2 Amino 4 hydroxy 6 hydroxymethyl 7 8 dihydropteridine => Dihydropteroate + H2O in the cytosol. Dihydropteroate synthase, encoded by WP_075396672.1.
Subsystem: Folate biosynthesis

- GTP + 3 H2O => Formate + 2 H+ + Diphosphate + 2 5 Diamino 6 hydroxy 4 5 phosphoribosylamino pyrimidine in the cytosol. GTP cyclohydrolase II, encoded by WP_075398464.1 or WP_075398536.1.
- H+ + H2O + 2 5 Diamino 6 hydroxy 4 5 phosphoribosylamino pyrimidine => 5-Amino-6-(5'-phosphoribosylamino)uracil + Ammonium in the cytosol. Diaminohydroxyphosphoribosylaminopyrimidine deaminase, encoded by WP_075398466.1.
Subsystem: Riboflavin metabolism

- NADP+ + Reduced ferredoxin <=> H+ + NADPH + Oxidized ferredoxin in the cytosol. FRDO (EC 1.18.1.2), no gene assigned.
Subsystem: Respiratory chain

- Alpha-D-Galactose 1-phosphate + H+ + UTP <=> Diphosphate + UDPgalactose in the cytosol. Galactose 1 phosphate uridylyltransferase (EC 2.7.7.64), no gene assigned.
Subsystem: Galactose metabolism

- 5,6,7,8-Tetrahydrofolate + S Aminomethyldihydrolipoylprotein => 5,10-Methylenetetrahydrofolate + Ammonium + Dihydrolipolprotein in the cytosol. Glycine cleavage complex (EC 2.1.2.10), encoded by WP_075398006.1.
Subsystem: One carbon pool by folate

- CO2 + H2O <=> H+ + Bicarbonate in the cytosol. HCO3 equilibration reaction (EC 4.2.1.1), encoded by WP_075397317.1 (can also be spontaneous).
Subsystem: Butanoate metabolism

- 2-Hydroxyhepta-2-4-dienedioate <=> 2-Oxohept-3-ene-1,7-dioate in the cytosol. 2-hydroxyhepta-2,4-diene-1,7-dioate isomerase, encoded by WP_075397137.1.
Subsystem: Tyrosine metabolism

- Myo-Inositol + NAD+ => H+ + NADH + 2-Inosose in the cytosol. Inositol 2-dehydrogenase (EC 1.1.1.18), encoded by WP_075398669.1.
Subsystem: Central Metabolism

- Acetyl-CoA + 20 H+ + 7 Malonyl-CoA + 14 NADPH => 7 CO2 + 8 CoA + 6 H2O + Hexadecanoate (n-C16:0) + 14 NADP+ in the cytosol. B-ketoacyl synthetase (palmitate, n-C16:0) (EC 2.3.1.85), encoded by WP_075396967.1 and WP_075397146.1 and WP_075398161.1 and WP_075398162.1 and WP_075398810.1 and WP_083632467.1.
Subsystem: Fatty acid elongation

- Potassium [cytosol] + H+ [extracellular space] => H+ [cytosol] + Potassium [extracellular space]. Potassium transport out via proton antiport, encoded by WP_075397250.1 or WP_075397251.1 or WP_075397253.1 or WP_075397254.1 or WP_075397255.1 or WP_075397256.1.
Subsystem: Channel-type facilitator

- H2O + Maltose => 2 D-Glucose in the cytosol. Alpha glucosidase (EC 3.2.1.20), encoded by WP_075399141.1.
Subsystem: Starch and sucrose metabolism

- H+ + NADPH + 0.5 O2 => H2O + NADP+ in the cytosol. Mehler reaction (EC 1.6.3.2), encoded by WP_075399376.1 or WP_083632489.1.
Subsystem: Photosynthesis

- D-Glucose 6-phosphate => 1D-myo-Inositol 1-phosphate in the cytosol. Myo Inositol 1 phosphate synthase (EC 5.5.1.4), no gene assigned.
Subsystem: Inositol phosphate metabolism

- CoA + NAD+ + Propanal <=> H+ + NADH + Propanoyl-CoA in the cytosol. Methylmalonate-semialdehyde dehydrogenase (propanol) (EC 1.2.1.87), encoded by WP_075396716.1.
Subsystem: 1 2 Propanediol Catabolism

- CoA + Malonate semialdehyde + NAD+ => Acetyl-CoA + CO2 + NADH in the cytosol. Methylmalonate-semialdehyde dehydrogenase (malonic semialdehyde) (EC 1.2.1.27), encoded by WP_075396716.1.
Subsystem: Inositol Metabolism

- H+ + 5,10-Methylenetetrahydrofolate + 2 NADH + Ferredoxin (oxidized form 4:2) <=> 5-Methyltetrahydrofolate + 2 NAD+ + Ferredoxin (reduced form 4:2) in the cytosol. 5,10-methylenetetrahydrofolate reductase (Ferredoxin) Electron bifurcating, no gene assigned.
Subsystem: Wood Ljungadhl Pathway

- H+ + Nicotinate + 5-Phospho-alpha-D-ribose 1-diphosphate => Nicotinate D-ribonucleotide + Diphosphate in the cytosol. NAPRTase (EC 2.4.2.11), encoded by WP_075396711.1.
Subsystem: Nicotinate and nicotinamide metabolism

- ATP + H2O => ADP + H+ + Phosphate in the cytosol. Nucleoside-triphosphatase (ATP) (EC 3.6.4.9), encoded by WP_075396676.1 or WP_075397699.1 or WP_075398169.1.
- ATP + H2O => ADP + H+ + Phosphate in the cytosol. ATP maintenance requirement (EC 3.6.1.15, 3.6.1.3, 3.6.1.5), spontaneous (no gene).
Subsystem: Biomass and maintenance functions

- H+ + Oxalate => CO2 + Formate in the cytosol. Oxalate decarboxylase (EC 4.1.1.2), encoded by WP_075399819.1.
Subsystem: Photorespiration/Glyoxylate Degredation

- Phenylacetic acid [extracellular space] <=> Phenylacetic acid [periplasm]. Phenylacetic acid transport via outer membrane porin, encoded by WP_075396724.1.
Subsystem: Aromatic Acid Breakdown

- H+ + Pyruvate + Lipoamide => CO2 + S-Acetyldihydrolipoamide in the cytosol. Pyruvate dehydrogenase (lipoamide) (EC 1.2.4.1), encoded by WP_075396997.1.
- CoA + S-Acetyldihydrolipoamide <=> Acetyl-CoA + Dihydrolipoamide in the cytosol. Pyruvate dehydrogenase (dihydrolipoamide) reversible (EC 2.3.1.12), no gene assigned.
Subsystem: Gluconeogenesis

- ATP + Diphosphate => ADP + Inorganic triphosphate in the cytosol. Polyphosphate kinase, encoded by WP_075398570.1 or WP_075399542.1.
- ATP + Phosphate => ADP + Diphosphate in the cytosol. Polyphosphate kinase, encoded by WP_075399542.1.
Subsystem: Respiration

- 399 H2O + Pullulan (n=1200 repeat units, alpha-1,4 and alph-1,6 bounds) => 400 Maltotriose in the extracellular space. Pullulane hydrolysis by alpha-1,6 pullulanase and ?, encoded by WP_083632341.1.
Subsystem: Starch metabolism

- O2 + Pyridoxine => Hydrogen peroxide + Pyridoxal in the cytosol. Pyridoxine oxidase (EC 1.4.3.5), no gene assigned.
Subsystem: Vitamin B6 metabolism

- H2O + Raffinose => D-Fructose + Melibiose in the cytosol. Raffinose hydrolyzing enzyme (EC 3.2.1.26), encoded by WP_075397344.1 or WP_075398851.1.
Subsystem: Raffinose Metabolism

- ATP + H+ + Sulfate => Adenosine 5'-phosphosulfate + Diphosphate in the cytosol. Sulfate adenylyltransferase (EC 2.7.7.4), encoded by WP_075398420.1.
Subsystem: Nucleotides

- H+ [extracellular space] + D-Sorbitol [extracellular space] => H+ [cytosol] + D-Sorbitol [cytosol]. D sorbitol transport in via proton symport, no gene assigned.
Subsystem: Secondary transporters

- H2O + Sucrose 6-phosphate => Phosphate + Sucrose in the cytosol. Sucrose-phosphate phosphatase (EC 3.1.3.24), no gene assigned.
Subsystem: Glycogen and sucrose metabolism

- Pyruvate + L-Serine <=> L-Alanine + Hydroxypyruvate in the cytosol. Serine-pyruvate aminotransferase (EC 2.6.1.51), no gene assigned.
Subsystem: Alanine, aspartate and glutamate metabolism

- H+ + NADPH + Succinyl-CoA <=> CoA + NADP+ + Succinic semialdehyde in the cytosol. Succinyl-coA reductase (NADPH) (EC 1.2.1.76), encoded by WP_075399404.1.
Subsystem: Oxidoreduction of electron transfer metabolites

- ATP [cytosol] + H2O [cytosol] + Succinate [extracellular space] => ADP [cytosol] + H+ [cytosol] + Phosphate [cytosol] + Succinate [cytosol]. Succinate transport via ABC system, encoded by WP_075397946.1.
Subsystem: SUCC transport

- Hydrogen peroxide + Reduced thioredoxin => 2 H2O + Oxidized thioredoxin in the cytosol. Hydrogen peroxide reductase (thioredoxin) (EC 1.11.1.16), encoded by (WP_075398243.1 and WP_075399589.1) or (WP_075398558.1 and WP_075398664.1) or (WP_075398664.1 and WP_075399589.1).
Subsystem: Cofactor and Prosthetic Group Metabolism

- H2O + Thiamin => 4-Amino-5-hydroxymethyl-2-methylpyrimidine + 4-Methyl-5-(2-hydroxyethyl)-thiazole + H+ in the cytosol. Thiaminase (EC 3.5.99.2), encoded by WP_075397406.1.
Subsystem: Thiamine metabolism

- 2-Oxoglutarate + L-Tryptophan <=> L-Glutamate + Indolepyruvate in the cytosol. Tryptophan transaminase (EC 2.6.1.27), encoded by WP_075399340.1.
Subsystem: Tryptophan metabolism

- H2O + UDP-N-acetyl-D-glucosamine => N-Acetyl-D-mannosamine + H+ + UDP in the cytosol. UDP-N-acetyl-D-glucosamine 2-epimerase (Hydrolysis) (EC 5.1.3.7), encoded by WP_075396984.1.
Subsystem: Aminosugar metabolism

- 2 H+ + H2O + Urea => CO2 + 2 Ammonium in the cytosol. Urease (EC 3.5.1.5), encoded by (WP_075397916.1 and WP_075397917.1 and WP_075397918.1) or (WP_075397912.1 and WP_075397913.1 and WP_075397914.1 and WP_075397915.1 and WP_075397916.1 and WP_075397917.1 and WP_075397918.1).
Subsystem: UREA CYCLE